Organism: Ananas comosus
Source: MapMan bin assignment (PLAZA 5.0)

Genes assigned to this bin (6):
- Aco014373
- Aco016535
- Aco016700
- Aco026085
- LOC109717049 (histone deacetylase 19-like)
- LOC109722807 (histone deacetylase 8)

MapMan bin: Chromatin organisation > post-translational histone modification > histone deacetylation > HD1 histone deacetylase family > class-I histone deacetylase activities > histone deacetylase (HDA8)
Identifier: 12.3.2.1.1.3
Parent bin: Chromatin organisation > post-translational histone modification > histone deacetylation > HD1 histone deacetylase family > class-I histone deacetylase activities
